seleno-amino acid biosynthesis (plants)

Organism: Camellia sinensis
Source: TeaCyc enzyme list, placed on PMN pathways by enzyme name (computationally predicted pathway/genome database)

Identifier: PWY-6936
Synonyms: Se-amino acid biosynthesis; L-selenocysteine and L-selenomethionine biosynthesis
Pathway class: Other Amino Acid Biosynthesis
Evidence in the reference record: computational

Summary (from the reference record of this pathway):
General Background Selenium is an essential micronutrient for animals and humans but has not yet been proven to be an essential micronutrient for land plants [PMID 11683552, 16307305]. There is evidence, however, of Chlamydomonas proteins that contains a selenocysteine residue suggesting that algal species might also require Se0 [PMID 17105189, 12110581]. The health requirement of Se0 for humans and animals can be met by crops and forage plants that contain selenocompounds. Helianthus annuus among the oilseed crops was shown to be a good source for this micronutrient [PMID 15012198]. In addition, there is evidence that certain seleno-compounds, including selenomethionine, have anti-carcinogenic properties [PMID 14748935]. Despite its importance as a micronutrient, higher concentrations of Se0 are toxic to humans, other animals, and plants largely because transporters and enzymes involved in sulfur and sulfo-compound metabolism can often erroneously substitute Se0 for sulfur and can misincorporate seleno-amino acids into proteins [PMID 21913064, 12753978, 16661781]. In general, plants take up both selenate and selenite from soil. A series of reduction steps converts selenate to selenide / hydrogen selenide and this is assimilated into the seleno-amino acids selenocysteine and selenomethionine [PMID 19309459]. In Se accumulator plants, these seleno-amino acids may be modified to create organic seleno-compounds for storage. Seasonal weeds like Silene gallica and Avena sterilis ludoviciana along with perennial weeds like Cirsium arvense employ this strategy and accumulate high amounts of Se0 [PMID 19800657]. Se accumulation can help to protect plants against attacks by prairie dogs, insects, and fungi (see refs in [PMID 21628258]). Other plants, like Arabidopsis thaliana col generate seleno-compounds as well, but rather than storing them, they transform them into less toxic volatile compounds such as dimethyl selenide (DMSe) that can then be released from the plants [PMID 10759525]. This process is also called phytovolatilization [PMID 19656903]. While these strategies directly benefit the plants that employ them, they can also be put to use for the phytoremediation of seleniferous soils that contain dangerously high amounts of Se0. Numerous insights into endogenous seleno-compound metabolism in plants have been gained through efforts to engineer plants that show improved selenium phytoremediation abilities [PMID 15005814, 19800657, 19893365, 17445958, 10759525]. About this pathway Selenocysteine formation likely parallels the cysteine biosynthetic pathway in plants, and may use many of the same enzymes.The first step in cysteine biosynthesis involes a serine acetyltransferase (SAT). While there is definite evidence of enzymes capable of producing O-acetyl-L-serine in Arabidopsis and many other plant species, these enzymes have not yet been explicitly linked to selenium metabolism in planta. In fact, when SAT activity is compared across different Astragalus species that accumulate vastly different levels of selenium, no correlation is detected [PMID 15941393]. Selenocysteine formation is likely to be catalyzed by O-acetyl-L-serine (thiol) lyase (OAS-TL) enzymes and selenocysteine production in the presence of O-acteyl-serine has been measured in a number of plants including including Pisum sativum (pea), clover, and several Astralagus species. This activity could be competitively inhibited by sulfur, and conversely, cysteine biosynthesis could be competetively inhibited by selenium, arguing that these reactions are catalyzed by the same enzymes. Direct evidence for OAS-TL-based production of selenocysteine has only been demonstrated in the bacteria Paracoccus denitrificans to date [PMID 14692], but it is likely that plant OAS-TLs catalyze this reaction, too. L-selenocystathionine production probably depends on the activity of the cystathionine synthase enzymes that play a comparable role in sulfate metabolism. Over-expression of an Arabidopsis CGS1 enzyme in Brassica juncea appears to increase flux through this pathway and leads to higher levels of volatile selenium compound production [PMID 14618405]. Evidence for activity of the next enzyme in the pathway, β-(seleno)cystathionine lyase can be detected in plant extracts from several species including selenium non-accumulators, such as spinach (see L-cystathione β-lyase / β L-selenocystathionase ), pea and Se accumulators, such as Astragalus bisulcatus. As seen for many other enzymes in this pathway, it is active with both the sulfur and selenium analogs. The final step toward selenomethionine biosynthesis could be catalyzed by at least three different types of enzymes if the proteins involved in methionine biosynthesis II also participate in selenomethionine (Se-Met) metabolism. For instance, E.coli has both cobalamin-dependent (2.1.1.13) and cobalamin-independent enzymes (2.1.1.14) that can catalyze the formation of Se-Met [PMID 11078203]. No cobalamin-independent candidates have been found in Arabidopsis. On the other hand, it does have three cobalamin-independent methionine synthases (see 2.1.14) which could also potentially accept selenohomocysteine, but their role in seleno-amino acid biosynthesis has not yet been tested [PMID 15024005]. These seleno-amino acids can be misincorporated during protein synthesis. To prevent this, selenium accumulating or hyperaccumulating plants typically transform them into non-coding seleno-amino acids, such as Se-methylselenocysteine or other related compounds. Non-accumulating plants employ a different strategy and further metabolize these seleno-amino acids into the production of volatile compounds that can be released into the atmosphere [PMID 16307305].

Reaction steps:
1. L-serine + acetyl-CoA => O-acetyl-L-serine + coenzyme A (EC 2.3.1.30; SERINE-O-ACETTRAN-RXN)
   enzyme: serine acetyltransferase, encoded by CSS0043861, CSS0044287, CSS0023998, CSS0003072, CSS0026018, CSS0026852, CSS0009537, CSS0009950, CSS0029099, CSS0044826, CSS0013382, CSS0013877, CSS0034785
2. O-acetyl-L-serine + hydrogen selenide => L-selenocysteine + acetate + H+ (EC 2.5.1.47; RXN-12726)
   no enzyme is linked to this step in the database
3. L-selenocysteine + O-phospho-L-homoserine => phosphate + L-selenocystathionine (EC 2.5.1; RXN-12728)
   no enzyme is linked to this step in the database
4. L-selenocystathionine + H2O => seleno-L-homocysteine + pyruvate + ammonium (EC 4.4.1.13; RXN-12729)
   enzyme: cysteine-S-conjugate beta-lyase, encoded by CSS0019488, CSS0019535, CSS0019541, CSS0040892, CSS0040945, CSS0041629, CSS0020519, CSS0041835, CSS0020847, CSS0042013, CSS0042059, CSS0042097, CSS0021134, CSS0042677, CSS0021532, CSS0021641, CSS0021647, CSS0042929, CSS0021930, CSS0022041, CSS0022196, CSS0043534, CSS0022507, CSS0043686, CSS0043921, CSS0022906, CSS0044077, CSS0044091, CSS0044175, CSS0023135, CSS0023581, CSS0000475, CSS0000866, CSS0000972, CSS0023964, CSS0002426, CSS0002464, CSS0002765, CSS0024917, CSS0003337, CSS0003426, CSS0025284, CSS0025518, CSS0025617, CSS0004112, CSS0025763, CSS0004857, CSS0005512, CSS0005744, CSS0006023, CSS0006461, CSS0006541, CSS0006639, CSS0026955, CSS0007069, CSS0027726, CSS0027955, CSS0008799, CSS0008890, CSS0008899, CSS0008921, CSS0009162, CSS0028365, CSS0009744, CSS0029120, CSS0010654, CSS0029855, CSS0029933, CSS0030031, CSS0011204, CSS0030483, CSS0011648, CSS0012185, CSS0031208, CSS0012476, CSS0044686, CSS0032214, CSS0032248, CSS0045021, CSS0032954, CSS0033266, CSS0013397, CSS0033331, CSS0033356, CSS0013697, CSS0033969, CSS0046377, CSS0034092, CSS0046561, CSS0046653, CSS0034451, CSS0034517, CSS0034582, CSS0046920, CSS0014094, CSS0034851, CSS0034886, CSS0035117, CSS0014241, CSS0035550, CSS0048098, CSS0048640, CSS0048900, CSS0048971, CSS0049086, CSS0049176, CSS0015209, CSS0015262, CSS0049489, CSS0049772, CSS0050277, CSS0037311, CSS0016386, CSS0016410, CSS0037912, CSS0016535, CSS0016580, CSS0016625, CSS0016644, CSS0016687, CSS0016971, CSS0017013, CSS0017375, CSS0017855, CSS0039096, CSS0039275, CSS0039520, CSS0039927, CSS0018944, CSS0040156, CSS0019128, CSS0040302, CSS0040393
5. seleno-L-homocysteine + 5-methyltetrahydropteroyl tri-L-glutamate => L-selenomethionine + tetrahydropteroyl tri-L-glutamate (EC 2.1.1.14; RXN-12730)
   no enzyme is linked to this step in the database

Genes (146): CSS0043861, CSS0044287, CSS0023998, CSS0003072, CSS0026018, CSS0026852, CSS0009537, CSS0009950, CSS0029099, CSS0044826, CSS0013382, CSS0013877, CSS0034785, CSS0019488, CSS0019535, CSS0019541, CSS0040892, CSS0040945, CSS0041629, CSS0020519, CSS0041835, CSS0020847, CSS0042013, CSS0042059, CSS0042097, CSS0021134, CSS0042677, CSS0021532, CSS0021641, CSS0021647, CSS0042929, CSS0021930, CSS0022041, CSS0022196, CSS0043534, CSS0022507, CSS0043686, CSS0043921, CSS0022906, CSS0044077, CSS0044091, CSS0044175, CSS0023135, CSS0023581, CSS0000475, CSS0000866, CSS0000972, CSS0023964, CSS0002426, CSS0002464, CSS0002765, CSS0024917, CSS0003337, CSS0003426, CSS0025284, CSS0025518, CSS0025617, CSS0004112, CSS0025763, CSS0004857, CSS0005512, CSS0005744, CSS0006023, CSS0006461, CSS0006541, CSS0006639, CSS0026955, CSS0007069, CSS0027726, CSS0027955, CSS0008799, CSS0008890, CSS0008899, CSS0008921, CSS0009162, CSS0028365, CSS0009744, CSS0029120, CSS0010654, CSS0029855, CSS0029933, CSS0030031, CSS0011204, CSS0030483, CSS0011648, CSS0012185, CSS0031208, CSS0012476, CSS0044686, CSS0032214, CSS0032248, CSS0045021, CSS0032954, CSS0033266, CSS0013397, CSS0033331, CSS0033356, CSS0013697, CSS0033969, CSS0046377, CSS0034092, CSS0046561, CSS0046653, CSS0034451, CSS0034517, CSS0034582, CSS0046920, CSS0014094, CSS0034851, CSS0034886, CSS0035117, CSS0014241, CSS0035550, CSS0048098, CSS0048640, CSS0048900, CSS0048971, CSS0049086, CSS0049176, CSS0015209, CSS0015262, CSS0049489, CSS0049772, CSS0050277, CSS0037311, CSS0016386, CSS0016410, CSS0037912, CSS0016535, CSS0016580, CSS0016625, CSS0016644, CSS0016687, CSS0016971, CSS0017013, CSS0017375, CSS0017855, CSS0039096, CSS0039275, CSS0039520, CSS0039927, CSS0018944, CSS0040156, CSS0019128, CSS0040302, CSS0040393
